# Coenzyme metabolism > iron-sulfur cluster assembly machineries > plastidial SUF system > assembly phase > SUF-D component

Organism: Chondrus crispus
Source: MapMan bin assignment (Mercator4 X4, Ensembl Plants 39)

Genes assigned to this bin (1):
- CHC_T00006881001 (hypothetical protein)

Identifier: 7.11.1.1.4
Parent bin: Coenzyme metabolism > iron-sulfur cluster assembly machineries > plastidial SUF system > assembly phase
